A KEGG organism pathway
Organism: Paraburkholderia kururiensis (Prokaryotes > Bacteria > Betaproteobacteria > Paraburkholderia)
Genes are placed on KEGG's reference pathway by orthology. The organism may not use every step.
Only part of this genome's gene assignments is listed here.

[Reaction sequence 1 (genes listed for only part of it)]
Step 1: UDP => dUDP. Reaction R02018.
Step 2: dUDP <=> dUTP. ATP + dUDP <=> ADP + dUTP (R02331, EC 2.7.4.6). Catalysed by nucleoside-diphosphate kinase: ndk (U0042_26315).
Step 3: dUTP => dUMP. dUTP + H2O <=> dUMP + Diphosphate (R02100, EC 3.6.1.23). Catalysed by dUTP diphosphatase: dut (U0042_15670).
Step 4: dUMP => dTMP. Reaction R02101 or R06613.
Step 5: dTMP => dTDP. ATP + dTMP <=> ADP + dTDP (R02094, EC 2.7.4.9). Catalysed by dTMP kinase: tmk (U0042_10770).
Step 6: dTDP <=> dTTP. ATP + dTDP <=> ADP + dTTP (R02093, EC 2.7.4.6). Catalysed by nucleoside-diphosphate kinase: ndk.

[Reaction sequence 2 (genes listed for only part of it)]
Step 1: UMP <=> UDP. ATP + UMP <=> ADP + UDP (R00158, EC 2.7.4.22). Catalysed by uridylate kinase: pyrH (U0042_09200).
Step 2: UDP <=> UTP. ATP + UDP <=> ADP + UTP (R00156, EC 2.7.4.6). Catalysed by nucleoside-diphosphate kinase: ndk.
Step 3: UTP => CTP. Reaction R00571 or R00573.
Step 4: CTP <=> CDP. ATP + CDP <=> ADP + CTP (R00570, EC 2.7.4.6). Catalysed by nucleoside-diphosphate kinase: ndk.

[Further reactions]
L-Glutamine => Carbamoyl phosphate. 2 ATP + L-Glutamine + HCO3- + H2O <=> 2 ADP + Orthophosphate + L-Glutamate + Carbamoyl phosphate (R00575, EC 6.3.5.5). Catalysed by carbamoyl-phosphate synthase large subunit: carB (U0042_13755); carbamoyl-phosphate synthase small subunit: carA (U0042_13760).
Orotidine 5'-phosphate => UMP. Orotidine 5'-phosphate <=> UMP + CO2 (R00965, EC 4.1.1.23). Catalysed by orotidine-5'-phosphate decarboxylase: pyrF (U0042_16625).
3-Oxopropanoate => 3-Hydroxypropanoate. 3-Hydroxypropanoate + NADP+ <=> 3-Oxopropanoate + NADPH + H+ (R09289, EC 1.1.1.-). Catalysed by 3-hydroxy acid dehydrogenase / malonic semialdehyde reductase: ydfG (U0042_22150).
Uracil => UMP. UMP + Diphosphate <=> Uracil + 5-Phospho-alpha-D-ribose 1-diphosphate (R00966, EC 2.4.2.9). Catalysed by uracil phosphoribosyltransferase: upp (U0042_24085); pyrimidine operon attenuation protein / uracil phosphoribosyltransferase: pyrR (U0042_22700).
UMP => Uridine. UMP + H2O <=> Uridine + Orthophosphate (R00963, EC 3.1.3.5). Catalysed by 5'/3'-nucleotidase: surE (U0042_11255).
dUMP => dUDP. ATP + dUMP <=> ADP + dUDP (R02098, EC 2.7.4.9). Catalysed by dTMP kinase: tmk.
dUMP => Deoxyuridine. dUMP + H2O <=> Deoxyuridine + Orthophosphate (R02102, EC 3.1.3.5). Catalysed by 5'/3'-nucleotidase: surE.
dTMP => Thymidine. dTMP + H2O <=> Thymidine + Orthophosphate (R01569, EC 3.1.3.5). Catalysed by 5'/3'-nucleotidase: surE.
dTTP => dTMP. dTTP + H2O <=> dTMP + Diphosphate (R11323, EC 3.6.1.-). Catalysed by nucleoside triphosphate pyrophosphatase: U0042_24050.
UTP => UMP. UTP + H2O <=> UMP + Diphosphate (R00662, EC 3.6.1.-). Catalysed by nucleoside triphosphate pyrophosphatase: U0042_24050.
CTP => CMP. CTP + H2O <=> CMP + Diphosphate (R00515, EC 3.6.1.-). Catalysed by nucleoside triphosphate pyrophosphatase: U0042_24050.
Cytosine => Uracil. Cytosine + H2O <=> Uracil + Ammonia (R00974, EC 3.5.4.1). Catalysed by cytosine/creatinine deaminase: U0042_26055.
CMP => Cytidine. CMP + H2O <=> Cytidine + Orthophosphate (R00511, EC 3.1.3.5). Catalysed by 5'/3'-nucleotidase: surE.
CMP <=> CDP. ATP + CMP <=> ADP + CDP (R00512, EC 2.7.4.25). Catalysed by CMP/dCMP kinase: cmk (U0042_14435).
dCDP <=> dCTP. ATP + dCDP <=> ADP + dCTP (R02326, EC 2.7.4.6). Catalysed by nucleoside-diphosphate kinase: ndk.
dCMP => Deoxycytidine. dCMP + H2O <=> Deoxycytidine + Orthophosphate (R01664, EC 3.1.3.5). Catalysed by 5'/3'-nucleotidase: surE.
dCMP <=> dCDP. ATP + dCMP <=> ADP + dCDP (R01665, EC 2.7.4.25). Catalysed by CMP/dCMP kinase: cmk.
2'-Deoxy-5-hydroxymethylcytidine-5'-diphosphate => 2'-Deoxy-5-hydroxymethylcytidine-5'-triphosphate. 2'-Deoxy-5-hydroxymethylcytidine-5'-diphosphate + ATP <=> 2'-Deoxy-5-hydroxymethylcytidine-5'-triphosphate + ADP (R00139, EC 2.7.4.6). Catalysed by nucleoside-diphosphate kinase: ndk.
dCTP => dUTP. dCTP + H2O <=> dUTP + Ammonia (R02325, EC 3.5.4.13). Catalysed by dCTP deaminase: dcd (U0042_23490).
5-Methylcytosine => Thymine. 5-Methylcytosine + H2O <=> Thymine + Ammonia (R01411, EC 3.5.4.1). Catalysed by cytosine/creatinine deaminase: U0042_26055.
3'-UMP => Uridine. 3'-UMP + H2O <=> Uridine + Orthophosphate (R01877, EC 3.1.3.6). Catalysed by 5'/3'-nucleotidase: surE.
3'-CMP => Cytidine. 3'-CMP + H2O <=> Cytidine + Orthophosphate (R02370, EC 3.1.3.6). Catalysed by 5'/3'-nucleotidase: surE.

The pathway described above: Pyrimidine metabolism - Paraburkholderia kururiensis
KEGG pathway phun00240
Class: Metabolism > Nucleotide metabolism

[Modules complete in this genome]
Pyrimidine deoxyribonucleotide biosynthesis, UDP => dTTP (M00938)
